EMBL GEMs Sphingomonas hengshuiensis WHSC 8: Lipids
Organism: Sphingomonas hengshuiensis WHSC 8
5 reactions and 3 genes.
The model file names no subsystems; reactions are grouped by the subsystem or pathway that their identifiers have in BiGG, VMH, KEGG or MetaCyc, so a group may be only a fragment of its pathway.

1. Acetyl CoA C acyltransferase  decanoyl CoA (ACACT5r_1), EC 2.3.1.16
   Acetyl-CoA + Decanoyl CoA <-> 3-Oxododecanoyl-CoA + CoA  (cytosol)
   Genes: WP_044329884.1

2. Acetyl CoA C acyltransferase  dodecanoyl CoA (ACACT6r_1)
   Acetyl-CoA + Dodecanoyl CoA n C120CoA <-> 3-Oxotetradecanoyl-CoA + CoA  (cytosol)
   Genes: WP_044329884.1

3. Acyl CoA dehydrogenase  2 methylbutnoyl CoA (ACOAD20), EC 1.3.99.2
   O2 + 2 2-Methylbutanoyl-CoA -> 2 H2O + 2 Trans-2-Methylbut-2-enoyl-CoA  (cytosol)
   Genes: WP_044335452.1

4. Acyl CoA dehydrogenase  decanoyl CoA (ACOAD4_1), EC 1.1.1, 1.3.99.3
   NAD+ + Decanoyl CoA <-> Trans-Dec-2-enoyl-CoA + H+ + NADH  (cytosol)
   Genes: WP_044333424.1 or WP_044335452.1

5. Acyl CoA dehydrogenase  dodecanoyl CoA (ACOAD5_1)
   NAD+ + Dodecanoyl CoA n C120CoA <-> H+ + NADH + Trans Dodec 2 enoyl CoA  (cytosol)
   Genes: WP_044333424.1 or WP_044335452.1